One subsystem of EMBL GEMs Sulfuricurvum kujiense DSM 16994, a genome-scale metabolic model of Sulfuricurvum kujiense DSM 16994: 160 reactions and 12 genes.
The model file names no subsystems; reactions are grouped by the subsystem or pathway that their identifiers have in BiGG, VMH, KEGG or MetaCyc, so a group may be only a fragment of its pathway.

1. 2-acyl-glycerophospho-ethanolamine acyltransferase (n-C12:0)
   2-Acyl-sn-glycero-3-phosphoethanolamine (n-C12:0) + ATP + Dodecanoate (n-C12:0) => AMP + Phosphatidylethanolamine (didodecanoyl, n-C12:0) + Diphosphate  (cytosol)
   Genes: WP_083801882.1

2. 2-acyl-glycerophospho-ethanolamine acyltransferase (n-C14:0)
   2-Acyl-sn-glycero-3-phosphoethanolamine (n-C14:0) + ATP + Tetradecanoate (n-C14:0) => AMP + Phosphatidylethanolamine (ditetradecanoyl, n-C14:0) + Diphosphate  (cytosol)
   Genes: WP_083801882.1

3. 2-acyl-glycerophospho-ethanolamine acyltransferase (n-C14:1)
   2-Acyl-sn-glycero-3-phosphoethanolamine (n-C14:1) + ATP + Tetradecenoate (n-C14:1) => AMP + Phosphatidylethanolamine (ditetradec-7-enoyl, n-C14:1) + Diphosphate  (cytosol)
   Genes: WP_083801882.1

4. 2-acyl-glycerophospho-ethanolamine acyltransferase (n-C16:0), EC 2.3.1.40
   2-Acyl-sn-glycero-3-phosphoethanolamine (n-C16:0) + ATP + Hexadecanoate (n-C16:0) => AMP + Phosphatidylethanolamine (dihexadecanoyl, n-C16:0) + Diphosphate  (cytosol)
   Genes: WP_083801882.1

5. 2-acyl-glycerophospho-ethanolamine acyltransferase (n-C16:1)
   2-Acyl-sn-glycero-3-phosphoethanolamine (n-C16:1) + ATP + Hexadecenoate (n-C16:1) => AMP + Phosphatidylethanolamine (dihexadec-9enoyl, n-C16:1) + Diphosphate  (cytosol)
   Genes: WP_083801882.1

6. 2-acyl-glycerophospho-ethanolamine acyltransferase (n-C18:0), EC 2.3.1.40
   2-Acyl-sn-glycero-3-phosphoethanolamine (n-C18:0) + ATP + Octadecanoate (n-C18:0) => AMP + Phosphatidylethanolamine (dioctadecanoyl, n-C18:0) + Diphosphate  (cytosol)
   Genes: WP_083801882.1

7. 2-acyl-glycerophospho-ethanolamine acyltransferase (n-C18:1)
   2-Acyl-sn-glycero-3-phosphoethanolamine (n-C18:1) + ATP + Octadecenoate (n-C18:1) => AMP + Phosphatidylethanolamine (dioctadec-11-enoyl, n-C18:1) + Diphosphate  (cytosol)
   Genes: WP_083801882.1

8. 2-acyl-glycerophospho-glycerol acyltransferase (n-C12:0)
   2-Acyl-sn-glycero-3-phosphoglycerol (n-C12:0) + ATP + Dodecanoate (n-C12:0) => AMP + Phosphatidylglycerol (didodecanoyl, n-C12:0) + Diphosphate  (cytosol)
   Genes: WP_083801882.1

9. 2-acyl-glycerophospho-glycerol acyltransferase (n-C14:0)
   2-Acyl-sn-glycero-3-phosphoglycerol (n-C14:0) + ATP + Tetradecanoate (n-C14:0) => AMP + Phosphatidylglycerol (ditetradecanoyl, n-C14:0) + Diphosphate  (cytosol)
   Genes: WP_083801882.1

10. 2-acyl-glycerophospho-glycerol acyltransferase (n-C14:1)
   2-Acyl-sn-glycero-3-phosphoglycerol (n-C14:1) + ATP + Tetradecenoate (n-C14:1) => AMP + Phosphatidylglycerol (ditetradec-7-enoyl, n-C14:1) + Diphosphate  (cytosol)
   Genes: WP_083801882.1

11. 2-acyl-glycerophospho-glycerol acyltransferase (n-C16:0)
   2-Acyl-sn-glycero-3-phosphoglycerol (n-C16:0) + ATP + Hexadecanoate (n-C16:0) => AMP + Phosphatidylglycerol (dihexadecanoyl, n-C16:0) + Diphosphate  (cytosol)
   Genes: WP_083801882.1

12. 2-acyl-glycerophospho-glycerol acyltransferase (n-C16:1)
   2-Acyl-sn-glycero-3-phosphoglycerol (n-C16:1) + ATP + Hexadecenoate (n-C16:1) => AMP + Phosphatidylglycerol (dihexadec-9-enoyl, n-C16:1) + Diphosphate  (cytosol)
   Genes: WP_083801882.1

13. 2-acyl-glycerophospho-glycerol acyltransferase (n-C18:0)
   2-Acyl-sn-glycero-3-phosphoglycerol (n-C18:0) + ATP + Octadecanoate (n-C18:0) => AMP + Phosphatidylglycerol (dioctadecanoyl, n-C18:0) + Diphosphate  (cytosol)
   Genes: WP_083801882.1

14. 2-acyl-glycerophospho-glycerol acyltransferase (n-C18:1)
   2-Acyl-sn-glycero-3-phosphoglycerol (n-C18:1) + ATP + Octadecenoate (n-C18:1) => AMP + Phosphatidylglycerol (dioctadec-11-enoyl, n-C18:1) + Diphosphate  (cytosol)
   Genes: WP_083801882.1

15. Acyl-(acyl carrier protein):phosphate acyltransferase (C12:0)
   Dodecanoyl-ACP (n-C12:0ACP) + H+ + Phosphate => Acyl carrier protein + Dodecanoly-phosphate (n-C12:0)  (cytosol)
   Genes: WP_013461019.1

16. Acyl-phosphate:glycerol-3-phosphate acyltransferase (C12:0)
   Dodecanoly-phosphate (n-C12:0) + Glycerol 3-phosphate => 1-dodecanoyl-sn-glycerol 3-phosphate + H+ + Phosphate  (cytosol)
   Genes: WP_013459302.1

17. 1-tetradecanoyl-sn-glycerol 3-phosphate O-acyltransferase (n-C12:0), EC 2.3.1.51
   1-dodecanoyl-sn-glycerol 3-phosphate + Dodecanoyl-ACP (n-C12:0ACP) => Acyl carrier protein + 1,2-didodecanoyl-sn-glycerol 3-phosphate  (cytosol)

18. CDP-diacylglycerol synthetase (n-C12:0), EC 2.7.7.41
   CTP + H+ + 1,2-didodecanoyl-sn-glycerol 3-phosphate => CDP-1,2-didodecanoylglycerol + Diphosphate  (cytosol)
   Genes: WP_013459318.1

19. Phosphatidylglycerol synthase (n-C12:0), EC 2.7.8.5
   CDP-1,2-didodecanoylglycerol + Glycerol 3-phosphate => CMP + H+ + Phosphatidylglycerophosphate (didodecanoyl, n-C12:0)  (cytosol)
   Genes: WP_013459791.1

20. Phosphatidylserine syntase (n-C12:0), EC 2.7.8.8
   CDP-1,2-didodecanoylglycerol + L-Serine => CMP + H+ + Phosphatidylserine (didodecanoyl, n-C12:0)  (cytosol)
   Genes: WP_013459413.1

21. Phosphatidylserine decarboxylase (n-C12:0), EC 4.1.1.65
   H+ + Phosphatidylserine (didodecanoyl, n-C12:0) => CO2 + Phosphatidylethanolamine (didodecanoyl, n-C12:0)  (cytosol)
   Genes: WP_013460749.1

22. Phosphatidate phosphatase (n-C12:0)
   H2O + 1,2-didodecanoyl-sn-glycerol 3-phosphate => 1,2-Diacyl-sn-glycerol (didodecanoyl, n-C12:0) + Phosphate  (cytosol)

23. Diacylglycerol kinase (n-C12:0)
   1,2-Diacyl-sn-glycerol (didodecanoyl, n-C12:0) + ATP => ADP + H+ + 1,2-didodecanoyl-sn-glycerol 3-phosphate  (cytosol)
   Genes: WP_013460213.1

24. Acyl-(acyl carrier protein):phosphate acyltransferase (C14:0)
   H+ + Myristoyl-ACP (n-C14:0ACP) + Phosphate => Acyl carrier protein + Tetradecanoyl-phosphate (n-C14:0)  (cytosol)
   Genes: WP_013461019.1

25. Acyl-phosphate:glycerol-3-phosphate acyltransferase (C14:0)
   Glycerol 3-phosphate + Tetradecanoyl-phosphate (n-C14:0) => 1-tetradecanoyl-sn-glycerol 3-phosphate + H+ + Phosphate  (cytosol)
   Genes: WP_013459302.1

26. 1-tetradecanoyl-sn-glycerol 3-phosphate O-acyltransferase (n-C14:0), EC 2.3.1.51
   1-tetradecanoyl-sn-glycerol 3-phosphate + Myristoyl-ACP (n-C14:0ACP) => Acyl carrier protein + 1,2-ditetradecanoyl-sn-glycerol 3-phosphate  (cytosol)

27. CDP-diacylglycerol synthetase (n-C14:0), EC 2.7.7.41
   CTP + H+ + 1,2-ditetradecanoyl-sn-glycerol 3-phosphate => CDP-1,2-ditetradecanoylglycerol + Diphosphate  (cytosol)
   Genes: WP_013459318.1

28. Phosphatidylglycerol synthase (n-C14:0)
   CDP-1,2-ditetradecanoylglycerol + Glycerol 3-phosphate => CMP + H+ + Phosphatidylglycerophosphate (ditetradecanoyl, n-C14:0)  (cytosol)
   Genes: WP_013459791.1

29. Phosphatidylserine syntase (n-C14:0)
   CDP-1,2-ditetradecanoylglycerol + L-Serine => CMP + H+ + Phosphatidylserine (ditetradecanoyl, n-C14:0)  (cytosol)
   Genes: WP_013459413.1

30. Phosphatidylserine decarboxylase (n-C14:0)
   H+ + Phosphatidylserine (ditetradecanoyl, n-C14:0) => CO2 + Phosphatidylethanolamine (ditetradecanoyl, n-C14:0)  (cytosol)
   Genes: WP_013460749.1

31. Phosphatidate phosphatase (n-C14:0)
   H2O + 1,2-ditetradecanoyl-sn-glycerol 3-phosphate => 1,2-Diacyl-sn-glycerol (ditetradecanoyl, n-C14:0) + Phosphate  (cytosol)

32. Diacylglycerol kinase (n-C14:0)
   1,2-Diacyl-sn-glycerol (ditetradecanoyl, n-C14:0) + ATP => ADP + H+ + 1,2-ditetradecanoyl-sn-glycerol 3-phosphate  (cytosol)
   Genes: WP_013460213.1

33. Acyl-(acyl carrier protein):phosphate acyltransferase (C14:1)
   H+ + Phosphate + Cis-tetradec-7-enoyl-[acyl-carrier protein] (n-C14:1) => Acyl carrier protein + Tetradecanoyl-phosphate (n-C14:1)  (cytosol)
   Genes: WP_013461019.1

34. Acyl-phosphate:glycerol-3-phosphate acyltransferase (C14:1)
   Glycerol 3-phosphate + Tetradecanoyl-phosphate (n-C14:1) => 1-tetradec-7-enoyl-sn-glycerol 3-phosphate + H+ + Phosphate  (cytosol)
   Genes: WP_013459302.1

35. 1-tetradec-7-enoyl-sn-glycerol 3-phosphate O-acyltransferase (n-C14:1), EC 2.3.1.51
   1-tetradec-7-enoyl-sn-glycerol 3-phosphate + Cis-tetradec-7-enoyl-[acyl-carrier protein] (n-C14:1) => Acyl carrier protein + 1,2-ditetradec-7-enoyl-sn-glycerol 3-phosphate  (cytosol)

36. CDP-diacylglycerol synthetase (n-C14:1), EC 2.7.7.41
   CTP + H+ + 1,2-ditetradec-7-enoyl-sn-glycerol 3-phosphate => CDP-1,2-ditetradec-7-enoylglycerol + Diphosphate  (cytosol)

37. Phosphatidylglycerol synthase (n-C14:1)
   CDP-1,2-ditetradec-7-enoylglycerol + Glycerol 3-phosphate => CMP + H+ + Phosphatidylglycerophosphate (ditetradec-7-enoyl, n-C14:1)  (cytosol)
   Genes: WP_013459791.1

38. Phosphatidylserine syntase (n-C14:1)
   CDP-1,2-ditetradec-7-enoylglycerol + L-Serine => CMP + H+ + Phosphatidylserine (ditetradec-7-enoyl, n-C14:1)  (cytosol)
   Genes: WP_013459413.1

39. Phosphatidylserine decarboxylase (n-C14:1)
   H+ + Phosphatidylserine (ditetradec-7-enoyl, n-C14:1) => CO2 + Phosphatidylethanolamine (ditetradec-7-enoyl, n-C14:1)  (cytosol)
   Genes: WP_013460749.1

40. Phosphatidate phosphatase (n-C14:1)
   H2O + 1,2-ditetradec-7-enoyl-sn-glycerol 3-phosphate => 1,2-Diacyl-sn-glycerol (ditetradec-7-enoyl, n-C14:1) + Phosphate  (cytosol)

41. Diacylglycerol kinase (n-C14:1)
   1,2-Diacyl-sn-glycerol (ditetradec-7-enoyl, n-C14:1) + ATP => ADP + H+ + 1,2-ditetradec-7-enoyl-sn-glycerol 3-phosphate  (cytosol)
   Genes: WP_013460213.1

42. Acyl-(acyl carrier protein):phosphate acyltransferase (C16:0)
   H+ + Palmitoyl-ACP (n-C16:0ACP) + Phosphate => Acyl carrier protein + Hexadecanoyl-phosphate (n-C16:0)  (cytosol)
   Genes: WP_013461019.1

43. Acyl-phosphate:glycerol-3-phosphate acyltransferase (C16:0)
   Glycerol 3-phosphate + Hexadecanoyl-phosphate (n-C16:0) => 1-hexadecanoyl-sn-glycerol 3-phosphate + H+ + Phosphate  (cytosol)
   Genes: WP_013459302.1

44. 1-hexadecanoyl-sn-glycerol 3-phosphate O-acyltransferase (n-C16:0), EC 2.3.1.51
   1-hexadecanoyl-sn-glycerol 3-phosphate + Palmitoyl-ACP (n-C16:0ACP) => Acyl carrier protein + 1,2-dihexadecanoyl-sn-glycerol 3-phosphate  (cytosol)

45. CDP-diacylglycerol synthetase (n-C16:0), EC 2.7.7.41
   CTP + H+ + 1,2-dihexadecanoyl-sn-glycerol 3-phosphate => CDP-1,2-dihexadecanoylglycerol + Diphosphate  (cytosol)
   Genes: WP_013459318.1

46. CDPPT160
   CDP-1,2-dihexadecanoylglycerol + Myo-Inositol => CMP + H+ + Phosphatidyl 1D myo inositol  (cytosol)

47. Phosphatidylglycerol synthase (n-C16:0), EC 2.7.8.5
   CDP-1,2-dihexadecanoylglycerol + Glycerol 3-phosphate => CMP + H+ + Phosphatidylglycerophosphate (dihexadecanoyl, n-C16:0)  (cytosol)
   Genes: WP_013459791.1

48. Phosphatidylserine syntase (n-C16:0), EC 2.7.8.8
   CDP-1,2-dihexadecanoylglycerol + L-Serine => CMP + H+ + Phosphatidylserine (dihexadecanoyl, n-C16:0)  (cytosol)
   Genes: WP_013459413.1

49. Phosphatidylserine decarboxylase (n-C16:0), EC 4.1.1.65
   H+ + Phosphatidylserine (dihexadecanoyl, n-C16:0) => CO2 + Phosphatidylethanolamine (dihexadecanoyl, n-C16:0)  (cytosol)
   Genes: WP_013460749.1

50. Acyl-(acyl carrier protein):phosphate acyltransferase (C16:1)
   H+ + Cis-hexadec-9-enoyl-[acyl-carrier protein] (n-C16:1) + Phosphate => Acyl carrier protein + Hexadecanoyl-phosphate (n-C16:1)  (cytosol)
   Genes: WP_013461019.1

51. Acyl-phosphate:glycerol-3-phosphate acyltransferase (C16:1)
   Glycerol 3-phosphate + Hexadecanoyl-phosphate (n-C16:1) => 1-hexadec-9-enoyl-sn-glycerol 3-phosphate + H+ + Phosphate  (cytosol)
   Genes: WP_013459302.1

52. 1-hexadec-7-enoyl-sn-glycerol 3-phosphate O-acyltransferase (n-C16:1), EC 2.3.1.51
   1-hexadec-9-enoyl-sn-glycerol 3-phosphate + Cis-hexadec-9-enoyl-[acyl-carrier protein] (n-C16:1) => Acyl carrier protein + 1,2-dihexadec-9-enoyl-sn-glycerol 3-phosphate  (cytosol)

53. CDP-diacylglycerol synthetase (n-C16:1), EC 2.7.7.41
   CTP + H+ + 1,2-dihexadec-9-enoyl-sn-glycerol 3-phosphate => CDP-1,2-dihexadec-9-enoylglycerol + Diphosphate  (cytosol)
   Genes: WP_013459318.1

54. Phosphatidylglycerol synthase (n-C16:1), EC 2.7.8.5
   CDP-1,2-dihexadec-9-enoylglycerol + Glycerol 3-phosphate => CMP + H+ + Phosphatidylglycerophosphate (dihexadec-9-enoyl, n-C16:1)  (cytosol)
   Genes: WP_013459791.1

55. Phosphatidylserine syntase (n-C16:1), EC 2.7.8.8
   CDP-1,2-dihexadec-9-enoylglycerol + L-Serine => CMP + H+ + Phosphatidylserine (dihexadec-9-enoyl, n-C16:1)  (cytosol)
   Genes: WP_013459413.1

56. Phosphatidylserine decarboxylase (n-C16:1), EC 4.1.1.65
   H+ + Phosphatidylserine (dihexadec-9-enoyl, n-C16:1) => CO2 + Phosphatidylethanolamine (dihexadec-9enoyl, n-C16:1)  (cytosol)
   Genes: WP_013460749.1

57. Acyl-(acyl carrier protein):phosphate acyltransferase (C18:0)
   H+ + Octadecanoyl-ACP (n-C18:0ACP) + Phosphate => Acyl carrier protein + Octadecanoyl-phosphate (n-C18:0)  (cytosol)
   Genes: WP_013461019.1

58. Acyl-phosphate:glycerol-3-phosphate acyltransferase (C18:0)
   Glycerol 3-phosphate + Octadecanoyl-phosphate (n-C18:0) => 1-octadecanoyl-sn-glycerol 3-phosphate + H+ + Phosphate  (cytosol)
   Genes: WP_013459302.1

59. 1-octadecanoyl-sn-glycerol 3-phosphate O-acyltransferase (n-C18:0), EC 2.3.1.51
   1-octadecanoyl-sn-glycerol 3-phosphate + Octadecanoyl-ACP (n-C18:0ACP) => Acyl carrier protein + 1,2-dioctadecanoyl-sn-glycerol 3-phosphate  (cytosol)

60. CDP-diacylglycerol synthetase (n-C18:0), EC 2.7.7.41
   CTP + H+ + 1,2-dioctadecanoyl-sn-glycerol 3-phosphate => CDP-1,2-dioctadecanoylglycerol + Diphosphate  (cytosol)
   Genes: WP_013459318.1

61. Phosphatidylglycerol synthase (n-C18:0), EC 2.7.8.5
   CDP-1,2-dioctadecanoylglycerol + Glycerol 3-phosphate => CMP + H+ + Phosphatidylglycerophosphate (dioctadecanoyl, n-C18:0)  (cytosol)
   Genes: WP_013459791.1

62. Phosphatidylserine syntase (n-C18:0), EC 2.7.8.8
   CDP-1,2-dioctadecanoylglycerol + L-Serine => CMP + H+ + Phosphatidylserine (dioctadecanoyl, n-C18:0)  (cytosol)
   Genes: WP_013459413.1

63. Phosphatidylserine decarboxylase (n-C18:0), EC 4.1.1.65
   H+ + Phosphatidylserine (dioctadecanoyl, n-C18:0) => CO2 + Phosphatidylethanolamine (dioctadecanoyl, n-C18:0)  (cytosol)
   Genes: WP_013460749.1

64. Phosphatidate phosphatase (n-C18:0)
   H2O + 1,2-dioctadecanoyl-sn-glycerol 3-phosphate => 1,2-Diacyl-sn-glycerol (dioctadecanoyl, n-C18:0) + Phosphate  (cytosol)

65. Diacylglycerol kinase (n-C18:0)
   1,2-Diacyl-sn-glycerol (dioctadecanoyl, n-C18:0) + ATP => ADP + H+ + 1,2-dioctadecanoyl-sn-glycerol 3-phosphate  (cytosol)
   Genes: WP_013460213.1

66. Acyl-(acyl carrier protein):phosphate acyltransferase (C18:1)
   H+ + Cis-octadec-11-enoyl-[acyl-carrier protein] (n-C18:1) + Phosphate => Acyl carrier protein + Octadecanoyl-phosphate (n-C18:1)  (cytosol)
   Genes: WP_013461019.1

67. Acyl-phosphate:glycerol-3-phosphate acyltransferase (C18:1)
   Glycerol 3-phosphate + Octadecanoyl-phosphate (n-C18:1) => 1-octadec-11-enoyl-sn-glycerol 3-phosphate + H+ + Phosphate  (cytosol)
   Genes: WP_013459302.1

68. 1-octadec-7-enoyl-sn-glycerol 3-phosphate O-acyltransferase (n-C18:1), EC 2.3.1.51
   1-octadec-11-enoyl-sn-glycerol 3-phosphate + Cis-octadec-11-enoyl-[acyl-carrier protein] (n-C18:1) => Acyl carrier protein + 1,2-dioctadec-11-enoyl-sn-glycerol 3-phosphate  (cytosol)

69. CDP-diacylglycerol synthetase (n-C18:1), EC 2.7.7.41
   CTP + H+ + 1,2-dioctadec-11-enoyl-sn-glycerol 3-phosphate => CDP-1,2-dioctadec-11-enoylglycerol + Diphosphate  (cytosol)
   Genes: WP_013459318.1

70. Phosphatidylglycerol synthase (n-C18:1), EC 2.7.8.5
   CDP-1,2-dioctadec-11-enoylglycerol + Glycerol 3-phosphate => CMP + H+ + Phosphatidylglycerophosphate (dioctadec-11-enoyl, n-C18:1)  (cytosol)
   Genes: WP_013459791.1

71. Phosphatidylserine syntase (n-C18:1), EC 2.7.8.8
   CDP-1,2-dioctadec-11-enoylglycerol + L-Serine => CMP + H+ + Phosphatidylserine (dioctadec-11-enoyl, n-C18:1)  (cytosol)
   Genes: WP_013459413.1

72. Phosphatidylserine decarboxylase (n-C18:1), EC 4.1.1.65
   H+ + Phosphatidylserine (dioctadec-11-enoyl, n-C18:1) => CO2 + Phosphatidylethanolamine (dioctadec-11-enoyl, n-C18:1)  (cytosol)
   Genes: WP_013460749.1

73. Diacylglycerol kinase (n-C16:0), EC 2.7.1.107
   1,2-Diacyl-sn-glycerol (dihexadecanoyl, n-C16:0) + ATP => ADP + H+ + 1,2-dihexadecanoyl-sn-glycerol 3-phosphate  (cytosol)
   Genes: WP_013460213.1

74. Diacylglycerol kinase (n-C16:1)
   1,2-Diacyl-sn-glycerol (dihexadec-9-enoyl, n-C16:1) + ATP => ADP + H+ + 1,2-dihexadec-9-enoyl-sn-glycerol 3-phosphate  (cytosol)
   Genes: WP_013460213.1

75. Diacylglycerol kinase (n-C18:1)
   1,2-Diacyl-sn-glycerol (dioctadec-11-enoyl, n-C18:1) + ATP => ADP + H+ + 1,2-dioctadec-11-enoyl-sn-glycerol 3-phosphate  (cytosol)
   Genes: WP_013460213.1

76. Glycerol-3-phosphate acyltransferase (C12:0), EC 2.3.1.15
   Dodecanoyl-ACP (n-C12:0ACP) + Glycerol 3-phosphate => 1-dodecanoyl-sn-glycerol 3-phosphate + Acyl carrier protein  (cytosol)
   Genes: WP_013461019.1

77. Glycerol-3-phosphate acyltransferase (C14:0), EC 2.3.1.15
   Glycerol 3-phosphate + Myristoyl-ACP (n-C14:0ACP) => 1-tetradecanoyl-sn-glycerol 3-phosphate + Acyl carrier protein  (cytosol)
   Genes: WP_013461019.1

78. Glycerol-3-phosphate acyltransferase (C16:0), EC 2.3.1.15
   Glycerol 3-phosphate + Palmitoyl-ACP (n-C16:0ACP) => 1-hexadecanoyl-sn-glycerol 3-phosphate + Acyl carrier protein  (cytosol)
   Genes: WP_013461019.1

79. Glycerol-3-phosphate acyltransferase (C16:1), EC 2.3.1.15
   Glycerol 3-phosphate + Cis-hexadec-9-enoyl-[acyl-carrier protein] (n-C16:1) => 1-hexadec-9-enoyl-sn-glycerol 3-phosphate + Acyl carrier protein  (cytosol)
   Genes: WP_013461019.1

80. Glycerol-3-phosphate acyltransferase (C18:0), EC 2.3.1.15
   Glycerol 3-phosphate + Octadecanoyl-ACP (n-C18:0ACP) => 1-octadecanoyl-sn-glycerol 3-phosphate + Acyl carrier protein  (cytosol)
   Genes: WP_013461019.1

81. Glycerol-3-phosphate acyltransferase (C18:1), EC 2.3.1.15
   Glycerol 3-phosphate + Cis-octadec-11-enoyl-[acyl-carrier protein] (n-C18:1) => 1-octadec-11-enoyl-sn-glycerol 3-phosphate + Acyl carrier protein  (cytosol)
   Genes: WP_013461019.1

82. Glycerol-3-phosphate dehydrogenase (NAD), EC 1.1.1.94
   Glycerol 3-phosphate + NAD+ <=> Dihydroxyacetone phosphate + H+ + NADH  (cytosol)
   Genes: WP_013459688.1

83. Phosphatidylglycerol phosphate phosphatase (periplasm, n-C14:0), EC 3.1.3.27
   H2O + Phosphatidylglycerophosphate (didodecanoyl, n-C12:0) => Phosphatidylglycerol (didodecanoyl, n-C12:0) + Phosphate  (periplasm)

84. Cardiolipin synthase (periplasmic, n-C12:0)
   2 Phosphatidylglycerol (didodecanoyl, n-C12:0) <=> Cardiolipin (tetradodecanoyl, n-C12:0) + Glycerol  (periplasm)
   Genes: WP_013459939.1

85. Cardiolipin hydrolase (periplasm, n-C12:0)
   Cardiolipin (tetradodecanoyl, n-C12:0) + H2O => H+ + 1,2-didodecanoyl-sn-glycerol 3-phosphate + Phosphatidylglycerol (didodecanoyl, n-C12:0)  (periplasm)

86. Phospholipase A2 (phosphatidate, n-C12:0) (periplasm), EC 3.1.1.4
   H2O + 1,2-didodecanoyl-sn-glycerol 3-phosphate => 1-dodecanoyl-sn-glycerol 3-phosphate + Dodecanoate (n-C12:0) + H+  (periplasm)
   Genes: WP_013449921.1

87. Lysophospholipase L1 (2-acylglycerophosphotidate, n-C12:0) (periplasm), EC 3.1.1.5
   1-dodecanoyl-sn-glycerol 3-phosphate + H2O => Dodecanoate (n-C12:0) + Glycerol 3-phosphate + H+  (periplasm)
   Genes: WP_013461387.1

88. Phospholipase A1 (phosphatidylglycerol, n-C12:0) (periplasm)
   H2O + Phosphatidylglycerol (didodecanoyl, n-C12:0) => 2-Acyl-sn-glycero-3-phosphoglycerol (n-C12:0) + Dodecanoate (n-C12:0) + H+  (periplasm)
   Genes: WP_013449921.1

89. Phospholipase A2 (phosphatidylglycerol, n-C12:0) (periplasm)
   H2O + Phosphatidylglycerol (didodecanoyl, n-C12:0) => 1-Acyl-sn-glycero-3-phosphoglycerol (n-C12:0) + Dodecanoate (n-C12:0) + H+  (periplasm)
   Genes: WP_013449921.1

90. Lysophospholipase L1 (2-acylglycerophosphoglycerol, n-C12:0) (periplasm)
   1-Acyl-sn-glycero-3-phosphoglycerol (n-C12:0) + H2O => Dodecanoate (n-C12:0) + Glycerophosphoglycerol + H+  (periplasm)
   Genes: WP_013461387.1

91. Glycerophosphodiester phosphodiesterase (Glycerophosphoglycerol), EC 3.1.4.46
   Glycerophosphoglycerol + H2O => Glycerol + Glycerol 3-phosphate + H+  (periplasm)

92. Cardiolipin synthase (periplasmic, n-C14:0)
   2 Phosphatidylglycerol (ditetradecanoyl, n-C14:0) <=> Cardiolipin (tetratetradecanoyl, n-C14:0) + Glycerol  (periplasm)
   Genes: WP_013459939.1

93. Cardiolipin hydrolase (periplasm, n-C14:0)
   Cardiolipin (tetratetradecanoyl, n-C14:0) + H2O => H+ + 1,2-ditetradecanoyl-sn-glycerol 3-phosphate + Phosphatidylglycerol (ditetradecanoyl, n-C14:0)  (periplasm)

94. Phospholipase A2 (phosphatidate, n-C14:0) (periplasm), EC 3.1.1.4
   H2O + 1,2-ditetradecanoyl-sn-glycerol 3-phosphate => 1-tetradecanoyl-sn-glycerol 3-phosphate + H+ + Tetradecanoate (n-C14:0)  (periplasm)
   Genes: WP_013449921.1

95. Lysophospholipase L1 (2-acylglycerophosphotidate, n-C14:0) (periplasm), EC 3.1.1.5
   1-tetradecanoyl-sn-glycerol 3-phosphate + H2O => Glycerol 3-phosphate + H+ + Tetradecanoate (n-C14:0)  (periplasm)
   Genes: WP_013461387.1

96. Phospholipase A1 (phosphatidylglycerol, n-C14:0) (periplasm)
   H2O + Phosphatidylglycerol (ditetradecanoyl, n-C14:0) => 2-Acyl-sn-glycero-3-phosphoglycerol (n-C14:0) + H+ + Tetradecanoate (n-C14:0)  (periplasm)
   Genes: WP_013449921.1

97. Phospholipase A2 (phosphatidylglycerol, n-C14:0) (periplasm)
   H2O + Phosphatidylglycerol (ditetradecanoyl, n-C14:0) => 1-Acyl-sn-glycero-3-phosphoglycerol (n-C14:0) + H+ + Tetradecanoate (n-C14:0)  (periplasm)
   Genes: WP_013449921.1

98. Lysophospholipase L1 (2-acylglycerophosphoglycerol, n-C14:0) (periplasm)
   1-Acyl-sn-glycero-3-phosphoglycerol (n-C14:0) + H2O => Glycerophosphoglycerol + H+ + Tetradecanoate (n-C14:0)  (periplasm)
   Genes: WP_013461387.1

99. Cardiolipin synthase (periplasmic, n-C14:1)
   2 Phosphatidylglycerol (ditetradec-7-enoyl, n-C14:1) <=> Cardiolipin (tetratetradec-7-enoyl, n-C14:1) + Glycerol  (periplasm)
   Genes: WP_013459939.1

100. Cardiolipin hydrolase (periplasm, n-C14:1)
   Cardiolipin (tetratetradec-7-enoyl, n-C14:1) + H2O => H+ + 1,2-ditetradec-7-enoyl-sn-glycerol 3-phosphate + Phosphatidylglycerol (ditetradec-7-enoyl, n-C14:1)  (periplasm)

101. Phospholipase A2 (phosphatidate, n-C14:1) (periplasm), EC 3.1.1.4
   H2O + 1,2-ditetradec-7-enoyl-sn-glycerol 3-phosphate => 1-tetradec-7-enoyl-sn-glycerol 3-phosphate + H+ + Tetradecenoate (n-C14:1)  (periplasm)
   Genes: WP_013449921.1

102. Lysophospholipase L1 (2-acylglycerophosphotidate, n-C14:1) (periplasm), EC 3.1.1.5
   1-tetradec-7-enoyl-sn-glycerol 3-phosphate + H2O => Glycerol 3-phosphate + H+ + Tetradecenoate (n-C14:1)  (periplasm)
   Genes: WP_013461387.1

103. Phospholipase A1 (phosphatidylglycerol, n-C14:1) (periplasm)
   H2O + Phosphatidylglycerol (ditetradec-7-enoyl, n-C14:1) => 2-Acyl-sn-glycero-3-phosphoglycerol (n-C14:1) + H+ + Tetradecenoate (n-C14:1)  (periplasm)
   Genes: WP_013449921.1

104. Phospholipase A2 (phosphatidylglycerol, n-C14:1) (periplasm)
   H2O + Phosphatidylglycerol (ditetradec-7-enoyl, n-C14:1) => 1-Acyl-sn-glycero-3-phosphoglycerol (n-C14:1) + H+ + Tetradecenoate (n-C14:1)  (periplasm)
   Genes: WP_013449921.1

105. Lysophospholipase L1 (2-acylglycerophosphoglycerol, n-C14:1) (periplasm)
   1-Acyl-sn-glycero-3-phosphoglycerol (n-C14:1) + H2O => Glycerophosphoglycerol + H+ + Tetradecenoate (n-C14:1)  (periplasm)
   Genes: WP_013461387.1

106. Cardiolipin synthase (periplasmic, n-C16:0)
   2 Phosphatidylglycerol (dihexadecanoyl, n-C16:0) <=> Cardiolipin (tetrahexadecanoyl, n-C16:0) + Glycerol  (periplasm)
   Genes: WP_013459939.1

107. Cardiolipin hydrolase (periplasm, n-C16:0)
   Cardiolipin (tetrahexadecanoyl, n-C16:0) + H2O => H+ + 1,2-dihexadecanoyl-sn-glycerol 3-phosphate + Phosphatidylglycerol (dihexadecanoyl, n-C16:0)  (periplasm)

108. Phospholipase A2 (phosphatidate, n-C16:0) (periplasm), EC 3.1.1.4
   H2O + 1,2-dihexadecanoyl-sn-glycerol 3-phosphate => 1-hexadecanoyl-sn-glycerol 3-phosphate + H+ + Hexadecanoate (n-C16:0)  (periplasm)
   Genes: WP_013449921.1

109. Lysophospholipase L1 (2-acylglycerophosphotidate, n-C16:0) (periplasm), EC 3.1.1.5
   1-hexadecanoyl-sn-glycerol 3-phosphate + H2O => Glycerol 3-phosphate + H+ + Hexadecanoate (n-C16:0)  (periplasm)
   Genes: WP_013461387.1

110. Phospholipase A1 (phosphatidylglycerol, n-C16:0) (periplasm)
   H2O + Phosphatidylglycerol (dihexadecanoyl, n-C16:0) => 2-Acyl-sn-glycero-3-phosphoglycerol (n-C16:0) + H+ + Hexadecanoate (n-C16:0)  (periplasm)
   Genes: WP_013449921.1

111. Phospholipase A2 (phosphatidylglycerol, n-C16:0) (periplasm)
   H2O + Phosphatidylglycerol (dihexadecanoyl, n-C16:0) => 1-Acyl-sn-glycero-3-phosphoglycerol (n-C16:0) + H+ + Hexadecanoate (n-C16:0)  (periplasm)
   Genes: WP_013449921.1

112. Lysophospholipase L1 (2-acylglycerophosphoglycerol, n-C16:0) (periplasm)
   1-Acyl-sn-glycero-3-phosphoglycerol (n-C16:0) + H2O => Glycerophosphoglycerol + H+ + Hexadecanoate (n-C16:0)  (periplasm)
   Genes: WP_013461387.1

113. Cardiolipin synthase (periplasmic, n-C16:1)
   2 Phosphatidylglycerol (dihexadec-9-enoyl, n-C16:1) <=> Cardiolipin (tetrahexadec-9-enoyl, n-C16:1) + Glycerol  (periplasm)
   Genes: WP_013459939.1

114. Cardiolipin hydrolase (periplasm, n-C16:1)
   Cardiolipin (tetrahexadec-9-enoyl, n-C16:1) + H2O => H+ + 1,2-dihexadec-9-enoyl-sn-glycerol 3-phosphate + Phosphatidylglycerol (dihexadec-9-enoyl, n-C16:1)  (periplasm)

115. Phospholipase A2 (phosphatidate, n-C16:1) (periplasm)
   H2O + 1,2-dihexadec-9-enoyl-sn-glycerol 3-phosphate => 1-hexadec-9-enoyl-sn-glycerol 3-phosphate + H+ + Hexadecenoate (n-C16:1)  (periplasm)
   Genes: WP_013449921.1

116. Lysophospholipase L1 (2-acylglycerophosphotidate, n-C16:1) (periplasm)
   1-hexadec-9-enoyl-sn-glycerol 3-phosphate + H2O => Glycerol 3-phosphate + H+ + Hexadecenoate (n-C16:1)  (periplasm)
   Genes: WP_013461387.1

117. Phospholipase A1 (phosphatidylglycerol, n-C16:1) (periplasm)
   H2O + Phosphatidylglycerol (dihexadec-9-enoyl, n-C16:1) => 2-Acyl-sn-glycero-3-phosphoglycerol (n-C16:1) + H+ + Hexadecenoate (n-C16:1)  (periplasm)
   Genes: WP_013449921.1

118. Phospholipase A2 (phosphatidylglycerol, n-C16:1) (periplasm)
   H2O + Phosphatidylglycerol (dihexadec-9-enoyl, n-C16:1) => 1-Acyl-sn-glycero-3-phosphoglycerol (n-C16:1) + H+ + Hexadecenoate (n-C16:1)  (periplasm)
   Genes: WP_013449921.1

119. Lysophospholipase L1 (2-acylglycerophosphoglycerol, n-C16:1) (periplasm)
   1-Acyl-sn-glycero-3-phosphoglycerol (n-C16:1) + H2O => Glycerophosphoglycerol + H+ + Hexadecenoate (n-C16:1)  (periplasm)
   Genes: WP_013461387.1

120. Cardiolipin synthase (periplasmic, n-C18:0)
   2 Phosphatidylglycerol (dioctadecanoyl, n-C18:0) <=> Cardiolipin (tetraoctadecanoyl, n-C18:0) + Glycerol  (periplasm)
   Genes: WP_013459939.1

121. Cardiolipin hydrolase (periplasm, n-C18:0)
   Cardiolipin (tetraoctadecanoyl, n-C18:0) + H2O => H+ + 1,2-dioctadecanoyl-sn-glycerol 3-phosphate + Phosphatidylglycerol (dioctadecanoyl, n-C18:0)  (periplasm)

122. Phospholipase A2 (phosphatidate, n-C18:0) (periplasm), EC 3.1.1.4
   H2O + 1,2-dioctadecanoyl-sn-glycerol 3-phosphate => 1-octadecanoyl-sn-glycerol 3-phosphate + H+ + Octadecanoate (n-C18:0)  (periplasm)
   Genes: WP_013449921.1

123. Lysophospholipase L1 (2-acylglycerophosphotidate, n-C18:0) (periplasm), EC 3.1.1.5
   1-octadecanoyl-sn-glycerol 3-phosphate + H2O => Glycerol 3-phosphate + H+ + Octadecanoate (n-C18:0)  (periplasm)
   Genes: WP_013461387.1

124. Phospholipase A1 (phosphatidylglycerol, n-C18:0) (periplasm)
   H2O + Phosphatidylglycerol (dioctadecanoyl, n-C18:0) => 2-Acyl-sn-glycero-3-phosphoglycerol (n-C18:0) + H+ + Octadecanoate (n-C18:0)  (periplasm)
   Genes: WP_013449921.1

125. Phospholipase A2 (phosphatidylglycerol, n-C18:0) (periplasm)
   H2O + Phosphatidylglycerol (dioctadecanoyl, n-C18:0) => 1-Acyl-sn-glycero-3-phosphoglycerol (n-C18:0) + H+ + Octadecanoate (n-C18:0)  (periplasm)
   Genes: WP_013449921.1

126. Lysophospholipase L1 (2-acylglycerophosphoglycerol, n-C18:0) (periplasm)
   1-Acyl-sn-glycero-3-phosphoglycerol (n-C18:0) + H2O => Glycerophosphoglycerol + H+ + Octadecanoate (n-C18:0)  (periplasm)
   Genes: WP_013461387.1

127. Cardiolipin synthase (periplasmic, n-C18:1)
   2 Phosphatidylglycerol (dioctadec-11-enoyl, n-C18:1) <=> Cardiolipin (tetraoctadec-11-enoyl, n-C18:1) + Glycerol  (periplasm)
   Genes: WP_013459939.1

128. Cardiolipin hydrolase (periplasm, n-C18:1)
   Cardiolipin (tetraoctadec-11-enoyl, n-C18:1) + H2O => H+ + 1,2-dioctadec-11-enoyl-sn-glycerol 3-phosphate + Phosphatidylglycerol (dioctadec-11-enoyl, n-C18:1)  (periplasm)

129. Phospholipase A2 (phosphatidate, n-C18:1) (periplasm)
   H2O + 1,2-dioctadec-11-enoyl-sn-glycerol 3-phosphate => 1-octadec-11-enoyl-sn-glycerol 3-phosphate + H+ + Octadecenoate (n-C18:1)  (periplasm)
   Genes: WP_013449921.1

130. Lysophospholipase L1 (2-acylglycerophosphotidate, n-C18:1) (periplasm)
   1-octadec-11-enoyl-sn-glycerol 3-phosphate + H2O => Glycerol 3-phosphate + H+ + Octadecenoate (n-C18:1)  (periplasm)
   Genes: WP_013461387.1

131. Phospholipase A1 (phosphatidylglycerol, n-C18:1) (periplasm)
   H2O + Phosphatidylglycerol (dioctadec-11-enoyl, n-C18:1) => 2-Acyl-sn-glycero-3-phosphoglycerol (n-C18:1) + H+ + Octadecenoate (n-C18:1)  (periplasm)
   Genes: WP_013449921.1

132. Phospholipase A2 (phosphatidylglycerol, n-C18:1) (periplasm)
   H2O + Phosphatidylglycerol (dioctadec-11-enoyl, n-C18:1) => 1-Acyl-sn-glycero-3-phosphoglycerol (n-C18:1) + H+ + Octadecenoate (n-C18:1)  (periplasm)
   Genes: WP_013449921.1

133. Lysophospholipase L1 (2-acylglycerophosphoglycerol, n-C18:1) (periplasm)
   1-Acyl-sn-glycero-3-phosphoglycerol (n-C18:1) + H2O => Glycerophosphoglycerol + H+ + Octadecenoate (n-C18:1)  (periplasm)
   Genes: WP_013461387.1

134. Phosphatidylglycerol phosphate phosphatase (periplasm, n-C14:0)
   H2O + Phosphatidylglycerophosphate (ditetradecanoyl, n-C14:0) => Phosphatidylglycerol (ditetradecanoyl, n-C14:0) + Phosphate  (periplasm)

135. Phosphatidylglycerol phosphate phosphatase (periplasm, n-C14:1)
   H2O + Phosphatidylglycerophosphate (ditetradec-7-enoyl, n-C14:1) => Phosphatidylglycerol (ditetradec-7-enoyl, n-C14:1) + Phosphate  (periplasm)

136. Phosphatidylglycerol phosphate phosphatase (periplasm, n-C16:0), EC 3.1.3.27
   H2O + Phosphatidylglycerophosphate (dihexadecanoyl, n-C16:0) => Phosphatidylglycerol (dihexadecanoyl, n-C16:0) + Phosphate  (periplasm)

137. Phosphatidylglycerol phosphate phosphatase (periplasm, n-C16:1), EC 3.1.3.27
   H2O + Phosphatidylglycerophosphate (dihexadec-9-enoyl, n-C16:1) => Phosphatidylglycerol (dihexadec-9-enoyl, n-C16:1) + Phosphate  (periplasm)

138. Phosphatidylglycerol phosphate phosphatase (periplasm, n-C18:0), EC 3.1.3.27
   H2O + Phosphatidylglycerophosphate (dioctadecanoyl, n-C18:0) => Phosphatidylglycerol (dioctadecanoyl, n-C18:0) + Phosphate  (periplasm)

139. Phosphatidylglycerol phosphate phosphatase (periplasm, n-C18:1), EC 3.1.3.27
   H2O + Phosphatidylglycerophosphate (dioctadec-11-enoyl, n-C18:1) => Phosphatidylglycerol (dioctadec-11-enoyl, n-C18:1) + Phosphate  (periplasm)

140. Phospholipase A1 (phosphatidylethanolamine, n-C12:0) (periplasm)
   H2O + Phosphatidylethanolamine (didodecanoyl, n-C12:0) => 2-Acyl-sn-glycero-3-phosphoethanolamine (n-C12:0) + Dodecanoate (n-C12:0) + H+  (periplasm)
   Genes: WP_013449921.1

141. Phospholipase A1 (phosphatidylethanolamine, n-C14:0) (periplasm)
   H2O + Phosphatidylethanolamine (ditetradecanoyl, n-C14:0) => 2-Acyl-sn-glycero-3-phosphoethanolamine (n-C14:0) + H+ + Tetradecanoate (n-C14:0)  (periplasm)
   Genes: WP_013449921.1

142. Phospholipase A1 (phosphatidylethanolamine, n-C14:1) (periplasm)
   H2O + Phosphatidylethanolamine (ditetradec-7-enoyl, n-C14:1) => 2-Acyl-sn-glycero-3-phosphoethanolamine (n-C14:1) + H+ + Tetradecenoate (n-C14:1)  (periplasm)
   Genes: WP_013449921.1

143. Phospholipase A1 (phosphatidylethanolamine, n-C16:0) (periplasm), EC 3.1.1.32
   H2O + Phosphatidylethanolamine (dihexadecanoyl, n-C16:0) => 2-Acyl-sn-glycero-3-phosphoethanolamine (n-C16:0) + H+ + Hexadecanoate (n-C16:0)  (periplasm)
   Genes: WP_013449921.1

144. Phospholipase A1 (phosphatidylethanolamine, n-C16:1) (periplasm)
   H2O + Phosphatidylethanolamine (dihexadec-9enoyl, n-C16:1) => 2-Acyl-sn-glycero-3-phosphoethanolamine (n-C16:1) + H+ + Hexadecenoate (n-C16:1)  (periplasm)
   Genes: WP_013449921.1

145. Phospholipase A1 (phosphatidylethanolamine, n-C18:0) (periplasm), EC 3.1.1.32
   H2O + Phosphatidylethanolamine (dioctadecanoyl, n-C18:0) => 2-Acyl-sn-glycero-3-phosphoethanolamine (n-C18:0) + H+ + Octadecanoate (n-C18:0)  (periplasm)
   Genes: WP_013449921.1

146. Phospholipase A1 (phosphatidylethanolamine, n-C18:1) (periplasm)
   H2O + Phosphatidylethanolamine (dioctadec-11-enoyl, n-C18:1) => 2-Acyl-sn-glycero-3-phosphoethanolamine (n-C18:1) + H+ + Octadecenoate (n-C18:1)  (periplasm)
   Genes: WP_013449921.1

147. Phospholipase A2 (phosphatidylethanolamine, n-C12:0) (periplasm)
   H2O + Phosphatidylethanolamine (didodecanoyl, n-C12:0) => 1-Acyl-sn-glycero-3-phosphoethanolamine (n-C12:0) + Dodecanoate (n-C12:0) + H+  (periplasm)
   Genes: WP_013449921.1

148. Lysophospholipase L1 (2-acylglycerophosphoethanolamine, n-C12:0) (periplasm)
   1-Acyl-sn-glycero-3-phosphoethanolamine (n-C12:0) + H2O => Dodecanoate (n-C12:0) + Sn-Glycero-3-phosphoethanolamine + H+  (periplasm)
   Genes: WP_013461387.1

149. Phospholipase A2 (phosphatidylethanolamine, n-C14:0) (periplasm)
   H2O + Phosphatidylethanolamine (ditetradecanoyl, n-C14:0) => 1-Acyl-sn-glycero-3-phosphoethanolamine (n-C14:0) + H+ + Tetradecanoate (n-C14:0)  (periplasm)
   Genes: WP_013449921.1

150. Lysophospholipase L1 (2-acylglycerophosphoethanolamine, n-C14:0) (periplasm)
   1-Acyl-sn-glycero-3-phosphoethanolamine (n-C14:0) + H2O => Sn-Glycero-3-phosphoethanolamine + H+ + Tetradecanoate (n-C14:0)  (periplasm)
   Genes: WP_013461387.1

151. Phospholipase A2 (phosphatidylethanolamine, n-C14:1) (periplasm)
   H2O + Phosphatidylethanolamine (ditetradec-7-enoyl, n-C14:1) => 1-Acyl-sn-glycero-3-phosphoethanolamine (n-C14:1) + H+ + Tetradecenoate (n-C14:1)  (periplasm)
   Genes: WP_013449921.1

152. Lysophospholipase L1 (2-acylglycerophosphoethanolamine, n-C14:1) (periplasm)
   1-Acyl-sn-glycero-3-phosphoethanolamine (n-C14:1) + H2O => Sn-Glycero-3-phosphoethanolamine + H+ + Tetradecenoate (n-C14:1)  (periplasm)
   Genes: WP_013461387.1

153. Phospholipase A2 (phosphatidylethanolamine, n-C16:0) (periplasm)
   H2O + Phosphatidylethanolamine (dihexadecanoyl, n-C16:0) => 1-Acyl-sn-glycero-3-phosphoethanolamine (n-C16:0) + H+ + Hexadecanoate (n-C16:0)  (periplasm)
   Genes: WP_013449921.1

154. Lysophospholipase L1 (2-acylglycerophosphoethanolamine, n-C16:0) (periplasm)
   1-Acyl-sn-glycero-3-phosphoethanolamine (n-C16:0) + H2O => Sn-Glycero-3-phosphoethanolamine + H+ + Hexadecanoate (n-C16:0)  (periplasm)
   Genes: WP_013461387.1

155. Phospholipase A2 (phosphatidylethanolamine, n-C16:1) (periplasm)
   H2O + Phosphatidylethanolamine (dihexadec-9enoyl, n-C16:1) => 1-Acyl-sn-glycero-3-phosphoethanolamine (n-C16:1) + H+ + Hexadecenoate (n-C16:1)  (periplasm)
   Genes: WP_013449921.1

156. Lysophospholipase L1 (2-acylglycerophosphoethanolamine, n-C16:1) (periplasm)
   1-Acyl-sn-glycero-3-phosphoethanolamine (n-C16:1) + H2O => Sn-Glycero-3-phosphoethanolamine + H+ + Hexadecenoate (n-C16:1)  (periplasm)
   Genes: WP_013461387.1

157. Phospholipase A2 (phosphatidylethanolamine, n-C18:0) (periplasm)
   H2O + Phosphatidylethanolamine (dioctadecanoyl, n-C18:0) => 1-Acyl-sn-glycero-3-phosphoethanolamine (n-C18:0) + H+ + Octadecanoate (n-C18:0)  (periplasm)
   Genes: WP_013449921.1

158. Lysophospholipase L1 (2-acylglycerophosphoethanolamine, n-C18:0) (periplasm)
   1-Acyl-sn-glycero-3-phosphoethanolamine (n-C18:0) + H2O => Sn-Glycero-3-phosphoethanolamine + H+ + Octadecanoate (n-C18:0)  (periplasm)
   Genes: WP_013461387.1

159. Phospholipase A2 (phosphatidylethanolamine, n-C18:1) (periplasm)
   H2O + Phosphatidylethanolamine (dioctadec-11-enoyl, n-C18:1) => 1-Acyl-sn-glycero-3-phosphoethanolamine (n-C18:1) + H+ + Octadecenoate (n-C18:1)  (periplasm)
   Genes: WP_013449921.1

160. Lysophospholipase L1 (2-acylglycerophosphoethanolamine, n-C18:1) (periplasm)
   1-Acyl-sn-glycero-3-phosphoethanolamine (n-C18:1) + H2O => Sn-Glycero-3-phosphoethanolamine + H+ + Octadecenoate (n-C18:1)  (periplasm)
   Genes: WP_013461387.1

Subsystem: Glycerophospholipid metabolism